O-Antigen nucleotide sugar biosynthesis - Ottowia oryzae
KEGG pathway otk00541
Organism: Ottowia oryzae (Prokaryotes > Bacteria > Betaproteobacteria > Ottowia)
Genes are placed on KEGG's reference pathway by orthology. The organism may not use every step.
Class: Metabolism > Glycan biosynthesis and metabolism

## CMP-KDO biosynthesis, ribulose-5P => CMP-KDO (module M00063, complete in this genome)
1) D-Ribulose 5-phosphate <=> D-Arabinose 5-phosphate. D-Arabinose 5-phosphate <=> D-Ribulose 5-phosphate (R01530, EC 5.3.1.13). Catalysed by arabinose-5-phosphate isomerase: C6570_04420.
2) D-Arabinose 5-phosphate => 3-Deoxy-D-manno-octulosonate 8-phosphate. 3-Deoxy-D-manno-octulosonate 8-phosphate + Orthophosphate <=> Phosphoenolpyruvate + D-Arabinose 5-phosphate + H2O (R03254, EC 2.5.1.55). Catalysed by 2-dehydro-3-deoxyphosphooctonate aldolase (KDO 8-P synthase): C6570_12510.
3) 3-Deoxy-D-manno-octulosonate 8-phosphate => 3-Deoxy-D-manno-octulosonate. 3-Deoxy-D-manno-octulosonate 8-phosphate + H2O <=> 3-Deoxy-D-manno-octulosonate + Orthophosphate (R03350, EC 3.1.3.45). Catalysed by 3-deoxy-D-manno-octulosonate 8-phosphate phosphatase (KDO 8-P phosphatase): C6570_04415.
4) 3-Deoxy-D-manno-octulosonate => CMP-3-deoxy-D-manno-octulosonate. CTP + 3-Deoxy-D-manno-octulosonate <=> Diphosphate + CMP-3-deoxy-D-manno-octulosonate (R03351, EC 2.7.7.38). Catalysed by 3-deoxy-manno-octulosonate cytidylyltransferase (CMP-KDO synthetase): C6570_16195.

## dTDP-L-Rha biosynthesis, Glc-1P => dTDP-L-Rha (module M00793, complete in this genome)
1) D-Glucose 1-phosphate => dTDP-glucose. dTTP + D-Glucose 1-phosphate <=> Diphosphate + dTDP-glucose (R02328, EC 2.7.7.24). Catalysed by glucose-1-phosphate thymidylyltransferase: rfbA (C6570_00860).
2) dTDP-glucose => dTDP-4-oxo-6-deoxy-D-glucose. dTDP-glucose <=> dTDP-4-oxo-6-deoxy-D-glucose + H2O (R06513, EC 4.2.1.46). Catalysed by dTDP-glucose 4,6-dehydratase: rfbB (C6570_00870).
3) dTDP-4-oxo-6-deoxy-D-glucose <=> dTDP-4-dehydro-beta-L-rhamnose (R06514, EC 5.1.3.13). Catalysed by dTDP-4-dehydrorhamnose 3,5-epimerase: rfbC (C6570_00855).
4) dTDP-4-dehydro-beta-L-rhamnose => dTDP-L-rhamnose. dTDP-L-rhamnose + NADP+ <=> dTDP-4-dehydro-beta-L-rhamnose + NADPH + H+ (R02777, EC 1.1.1.133). Catalysed by dTDP-4-dehydrorhamnose reductase: C6570_00865.

## GDP-DDmanHep biosynthesis, sedoheptulose-7P => GDP-DDmanHep (module M01028, partly present)
1) Sedoheptulose 7-phosphate <=> D-glycero-alpha-D-manno-Heptose 7-phosphate (R09769, EC 5.3.1.28). Catalysed by D-sedoheptulose 7-phosphate isomerase: C6570_01835.
2) D-glycero-alpha-D-manno-Heptose 7-phosphate => D-glycero-alpha-D-manno-Heptose 1,7-bisphosphate. Reaction R09770. No gene is listed for this step.
3) D-glycero-alpha-D-manno-Heptose 1,7-bisphosphate => D-glycero-alpha-D-manno-Heptose 1-phosphate. D-glycero-alpha-D-manno-Heptose 1,7-bisphosphate + H2O <=> D-glycero-alpha-D-manno-Heptose 1-phosphate + Orthophosphate (R09771, EC 3.1.3.83). Catalysed by D-glycero-D-manno-heptose 1,7-bisphosphate phosphatase: C6570_04225.
4) D-glycero-alpha-D-manno-Heptose 1-phosphate => GDP-D-glycero-alpha-D-manno-heptose. Reaction R09772. No gene is listed for this step.

## Further reactions
- UDP-glucose => UDP-glucuronate. UDP-glucose + H2O + 2 NAD+ <=> UDP-glucuronate + 2 NADH + 2 H+ (R00286, EC 1.1.1.22). Catalysed by UDPglucose 6-dehydrogenase: C6570_04130.
- Sedoheptulose 7-phosphate <=> D-glycero-beta-D-manno-Heptose 7-phosphate (R05645, EC 5.3.1.28). Catalysed by D-sedoheptulose 7-phosphate isomerase: C6570_01835.
- D-glycero-beta-D-manno-Heptose 1,7-bisphosphate => D-glycero-beta-D-manno-Heptose 1-phosphate. D-glycero-beta-D-manno-Heptose 1,7-bisphosphate + H2O <=> D-glycero-beta-D-manno-Heptose 1-phosphate + Orthophosphate (R05647, EC 3.1.3.82). Catalysed by D-glycero-D-manno-heptose 1,7-bisphosphate phosphatase: C6570_04225.
- CDP-4-dehydro-6-deoxy-D-glucose => CDP-4-dehydro-3,6-dideoxy-D-glucose. CDP-4-dehydro-3,6-dideoxy-D-glucose + NAD+ + H2O <=> CDP-4-dehydro-6-deoxy-D-glucose + NADH + H+ (R03391, EC 1.17.1.1). Catalysed by CDP-4-dehydro-6-deoxyglucose reductase, E3: C6570_15550.
- CDP-4-dehydro-6-deoxy-D-glucose => CDP-4-dehydro-3,6-dideoxy-D-glucose. CDP-4-dehydro-3,6-dideoxy-D-glucose + NADP+ + H2O <=> CDP-4-dehydro-6-deoxy-D-glucose + NADPH + H+ (R03392, EC 1.17.1.1). Catalysed by CDP-4-dehydro-6-deoxyglucose reductase, E3: C6570_15550.
- D-Glucose 1-phosphate <=> UDP-glucose. UTP + D-Glucose 1-phosphate <=> Diphosphate + UDP-glucose (R00289, EC 2.7.7.9). Catalysed by UTP--glucose-1-phosphate uridylyltransferase: galU (C6570_15500).
- N-Acetyl-alpha-D-glucosamine 1-phosphate => UDP-N-acetyl-alpha-D-glucosamine. UTP + N-Acetyl-alpha-D-glucosamine 1-phosphate <=> Diphosphate + UDP-N-acetyl-alpha-D-glucosamine (R00416, EC 2.7.7.23). Catalysed by bifunctional UDP-N-acetylglucosamine pyrophosphorylase / glucosamine-1-phosphate N-acetyltransferase: glmU (C6570_06625).

## Modules complete in this genome
- CMP-KDO biosynthesis, ribulose-5P => CMP-KDO (M00063)
- dTDP-L-Rha biosynthesis, Glc-1P => dTDP-L-Rha (M00793)
